Glycosphingolipid biosynthesis - globo and isoglobo series - Oreochromis aureus (blue tilapia)
KEGG pathway oau00603
Organism: Oreochromis aureus (blue tilapia) (Eukaryotes > Animals > Fishes > other Teleostei)
Derived from the reference map by orthology, which does not show that the pathway is active here.
Class: Metabolism > Glycan biosynthesis and metabolism

Reactions
- Lactosylceramide => iGb3-Cer. UDP-D-galactose + Lactosylceramide <=> UDP + iGb3-Cer (R11320, EC 2.4.1.87). Catalysed by alpha-1,3-galactosyltransferase 2: 116312925, 116316519, 116323213, 116334247, 116336518, 120440900, 120443130.
- iGb4-Cer => (Gal)2 (GalNAc)2 (Glc)1 (Cer)1. UDP-N-acetyl-D-galactosamine + iGb4-Cer <=> UDP + G02977 (R11322, EC 2.4.1.88). Catalysed by globoside alpha-N-acetylgalactosaminyltransferase: 116319404, 116326512.
- Globotriaosylceramide => Lactosylceramide. H2O + Globotriaosylceramide <=> D-Galactose + Lactosylceramide (R05961, EC 3.2.1.22). Catalysed by alpha-galactosidase: gla (116321029).
- Globoside => Globotriaosylceramide. H2O + Globoside <=> N-Acetyl-D-galactosamine + Globotriaosylceramide (R05963, EC 3.2.1.52). Catalysed by hexosaminidase: hexb (116316084), hexa (116326183).
- (Gal)4 (GalNAc)1 (Glc)1 (GlcNAc)1 (Cer)1 => (Gal)4 (GalNAc)1 (Glc)1 (GlcNAc)1 (LFuc)1 (Cer)1. GDP-L-fucose + G00103 <=> GDP + G00104 (R05904, EC 2.4.1.152). Catalysed by 4-galactosyl-N-acetylglucosaminide 3-alpha-L-fucosyltransferase: 116311514, 116317002, 116317003, 116326060, 116326090.
- Galactosylgloboside => Monosialylgalactosylgloboside. CMP-N-acetylneuraminate + Galactosylgloboside <=> CMP + Monosialylgalactosylgloboside (R05967, EC 2.4.3.2). Catalysed by beta-galactoside alpha-2,3-sialyltransferase (sialyltransferase 4A): 116315973; beta-galactoside alpha-2,3-sialyltransferase (sialyltransferase 4B): st3gal2 (116315784).
- Monosialylgalactosylgloboside => V3(NeuAc)2-Gb5Cer. Monosialylgalactosylgloboside + CMP-N-acetylneuraminate <=> V3(NeuAc)2-Gb5Cer + CMP (R13175, EC 2.4.3.8). Catalysed by alpha-N-acetylneuraminate alpha-2,8-sialyltransferase (sialyltransferase 8A): st8sia1 (116309833).
- Globoside => Forssman antigen. UDP-N-acetyl-D-galactosamine + Globoside <=> UDP + Forssman antigen (R05965, EC 2.4.1.88). Catalysed by globoside alpha-N-acetylgalactosaminyltransferase: 116319404, 116326512.
- Forssman antigen => Globoside. H2O + Forssman antigen <=> N-Acetyl-D-galactosamine + Globoside (R05966, EC 3.2.1.49). Catalysed by alpha-N-acetylgalactosaminidase: naga (116309574).
